# Longevity regulating pathway - multiple species - Vanderwaltozyma polyspora
KEGG pathway vpo04213
Organism: Vanderwaltozyma polyspora (Eukaryotes > Fungi > Ascomycetes > Saccharomycetes)
The steps and any description are KEGG's general ones. This genome's genes are matched to them by orthology.
Class: Organismal Systems > Aging

## Interactions and regulation (reference wiring, genes placed by orthology)
  3',5'-Cyclic AMP activates Kpol_1033p50 [PKA]/Kpol_2002p75 [PKA].
  Kpol_1002p100 [PRKAG] inhibits Kpol_513p12 [RAPTOR].
  Kpol_1032p13 [GPR1] activates Kpol_1029p8 [KRAS]/Kpol_505p1 [KRAS].
  Kpol_1032p13 [GPR1] indirectly activates Kpol_1000p14 [SCH9]/Kpol_265p1 [SCH9].
  Kpol_1029p8 [KRAS]/Kpol_505p1 [KRAS] activates Kpol_534p51 [adenylate cyclase].
  Kpol_534p51 [adenylate cyclase] activates 3',5'-Cyclic AMP.
  Kpol_1033p50 [PKA]/Kpol_2002p75 [PKA] inhibits Kpol_185p3 [MSN2_4].
  Kpol_185p3 [MSN2_4] induces expression of Kpol_1004p63 [SOD2]/Kpol_1028p99 [SOD2]/Kpol_1059p37 [SOD2], Kpol_284p1 [katE]/Kpol_333p5 [katE] and Kpol_1018p70 [clpB]/Kpol_478p4 [clpB].
  Kpol_1041p36 [PNC1] indirectly activates Kpol_1011p1 [SIR2] group (Kpol_1011p1 [SIR2], Kpol_1030p1 [SIR2], Kpol_1032p18 [SIR2], Kpol_479p29 [SIR2], Kpol_495p15 [SIR2]).

## Genes
  Kpol_1029p8: hypothetical protein [K07827]
  Kpol_505p1: hypothetical protein [K07827]
  Kpol_1033p50: hypothetical protein [K04345; EC 2.7.11.11]
  Kpol_2002p75: hypothetical protein [K04345; EC 2.7.11.11]
  Kpol_1004p63: hypothetical protein [K04564; EC 1.15.1.1]
  Kpol_1028p99: hypothetical protein [K04564; EC 1.15.1.1]
  Kpol_1059p37: hypothetical protein [K04564; EC 1.15.1.1]
  Kpol_284p1: hypothetical protein [K03781; EC 1.11.1.6]
  Kpol_333p5: hypothetical protein [K03781; EC 1.11.1.6]
  Kpol_1012p12: hypothetical protein [K08339]
  Kpol_1002p100: hypothetical protein [K07200]
  Kpol_513p12: hypothetical protein [K07204]
  Kpol_1013p77: hypothetical protein [K04565; EC 1.15.1.1]
  Kpol_1028p95: hypothetical protein [K04565; EC 1.15.1.1]
  Kpol_1014p35: hypothetical protein [K03283]
  Kpol_1018p97: hypothetical protein [K03283]
  Kpol_1041p2: hypothetical protein [K03283]
  Kpol_1045p36: hypothetical protein [K03283]
  Kpol_1054p19: hypothetical protein [K03283]
  Kpol_1054p33: hypothetical protein [K03283]
  Kpol_1038p11: hypothetical protein [K06067; EC 3.5.1.98]
  Kpol_1032p13: hypothetical protein [K12762]
  Kpol_534p51: hypothetical protein [K01768; EC 4.6.1.1]
  Kpol_185p3: hypothetical protein [K09468]
  Kpol_1000p14: hypothetical protein [K19800; EC 2.7.11.1]
  Kpol_265p1: hypothetical protein [K19800; EC 2.7.11.1]
  Kpol_1018p70: hypothetical protein [K03695]
  Kpol_478p4: hypothetical protein [K03695]
  Kpol_1041p36: hypothetical protein [K01440; EC 3.5.1.19]
  Kpol_1011p1: hypothetical protein [K11121; EC 2.3.1.286]
  Kpol_1030p1: hypothetical protein [K11121; EC 2.3.1.286]
  Kpol_1032p18: hypothetical protein [K11121; EC 2.3.1.286]
  Kpol_479p29: hypothetical protein [K11121; EC 2.3.1.286]
  Kpol_495p15: hypothetical protein [K11121; EC 2.3.1.286]
